EMBL GEMs Cyclobacterium lianum CGMCC 1 6102: Transport, Outer Membrane Porin
Organism: Cyclobacterium lianum CGMCC 1 6102
67 reactions and 5 genes.
The model file names no subsystems; reactions are grouped by the subsystem or pathway that their identifiers have in BiGG, VMH, KEGG or MetaCyc, so a group may be only a fragment of its pathway.

1. 5-Dehydro-D-gluconate transport via diffusion (extracellular to periplasm) (5DGLCNtex)
   5-Dehydro-D-gluconate [extracellular space] <-> 5-Dehydro-D-gluconate [periplasm]

2. Acetate transport via diffusion (extracellular to periplasm) (ACtex)
   Acetate [extracellular space] <-> Acetate [periplasm]
   Genes: WP_073090660.1 or WP_073096907.1

3. GlcNAc-anhMurNAc transport via diffusion (extracellular to periplasm) (ANHGMtex)
   N-Acetyl-D-glucosamine(anhydrous)N-Acetylmuramic acid [extracellular space] <-> N-Acetyl-D-glucosamine(anhydrous)N-Acetylmuramic acid [periplasm]

4. L-aspartate transport via diffusion (extracellular to periplasm) (ASPtex)
   L-Aspartate [extracellular space] <-> L-Aspartate [periplasm]

5. Butyrate transport via diffusion (extracellular to periplasm) (BUTtex)
   Butyrate (n-C4:0) [extracellular space] <-> Butyrate (n-C4:0) [periplasm]
   Genes: WP_073090660.1 or WP_073096907.1

6. Calcium (Ca+2) transport via diffusion (extracellular to periplasm) (CA2tex), EC 3.6.3.8
   Calcium [extracellular space] <-> Calcium [periplasm]
   Genes: WP_073090660.1 or WP_073096907.1

7. Cadmium (Cd+2) transport via diffusion (extracellular to periplasm) (CD2tex)
   Cadmium [extracellular space] <-> Cadmium [periplasm]
   Genes: WP_073090660.1 or WP_073096907.1

8. L-Cysteinylglycine transport via diffusion (extracellular to periplasm) (CGLYtex)
   Cys-Gly [extracellular space] <-> Cys-Gly [periplasm]

9. Choline transport via diffusion (extracellular to periplasm) (CHLtex)
   Choline [extracellular space] <-> Choline [periplasm]

10. Cellobiose transport transport via diffusion extracellular to periplasm (CLBtex)
   Cellobiose [extracellular space] <-> Cellobiose [periplasm]
   Genes: WP_073095750.1

11. Cellobiose transport via permease (CLBtpp)
   Cellobiose [periplasm] -> Cellobiose [cytosol]

12. Chloride (Cl-1) transport via diffusion (extracellular to periplasm) (CLtex)
   Chloride [extracellular space] <-> Chloride [periplasm]
   Genes: WP_073090660.1 or WP_073096907.1

13. CO2 transport via diffusion (extracellular to periplasm) (CO2tex)
   CO2 [extracellular space] <-> CO2 [periplasm]
   Genes: WP_073090660.1 or WP_073096907.1

14. Cobalt (Co+2) transport via diffusion (extracellular to periplasm) (COBALT2tex)
   Co2+ [extracellular space] <-> Co2+ [periplasm]
   Genes: WP_073090660.1 or WP_073096907.1

15. Copper (Cu+2) transport via diffusion (extracellular to periplasm) (CU2tex)
   Cu2+ [extracellular space] <-> Cu2+ [periplasm]
   Genes: WP_073090660.1 or WP_073096907.1

16. Copper (Cu+1) transport via diffusion (extracellular to periplasm) (CUtex)
   Cu+ [extracellular space] <-> Cu+ [periplasm]
   Genes: WP_073090660.1 or WP_073096907.1

17. D-Alanine transport via diffusion (extracellular to periplasm) (DALAtex)
   D-Alanine [extracellular space] <-> D-Alanine [periplasm]

18. D-arabinose transport via diffusion (extracellular to periplasm) (DARBtex)
   D Arabinose [extracellular space] <-> D Arabinose [periplasm]
   Genes: WP_073095750.1

19. Decanoate transport via diffusion (extracellular to periplasm) (DCAtex)
   Decanoate (n-C10:0) [extracellular space] <-> Decanoate (n-C10:0) [periplasm]

20. Ethanol transport via diffusion (extracellular to periplasm) (ETOHtex)
   Ethanol [extracellular space] <-> Ethanol [periplasm]
   Genes: WP_073090660.1 or WP_073096907.1

21. Iron (II) transport via diffusion (extracellular to periplasm) (FE2tex)
   Fe2+ [extracellular space] <-> Fe2+ [periplasm]
   Genes: WP_073090660.1 or WP_073096907.1

22. Iron (III) transport via diffusion (extracellular to periplasm) (FE3tex)
   Fe3+ [extracellular space] <-> Fe3+ [periplasm]
   Genes: WP_073090660.1 or WP_073096907.1

23. Formate transport via diffusion (extracellular to periplasm) (FORtex)
   Formate [extracellular space] <-> Formate [periplasm]
   Genes: WP_073090660.1 or WP_073096907.1

24. L-fucose transport via diffusion (extracellular to periplasm) (FUCtex)
   L-Fucose [extracellular space] <-> L-Fucose [periplasm]

25. D-galactonate transport via diffusion (extracellular to periplasm) (GALCTNtex)
   D-Galactonate [extracellular space] <-> D-Galactonate [periplasm]

26. D-galactose transport via diffusion (extracellular to periplasm) (GALtex)
   D-Galactose [extracellular space] <-> D-Galactose [periplasm]

27. D-galacturonate transport via diffusion (extracellular to periplasm) (GALURtex)
   D-Galacturonate [extracellular space] <-> D-Galacturonate [periplasm]
   Genes: WP_073090660.1 or WP_073096907.1

28. Glucose transport via diffusion (extracellular to periplasm) (GLCtex)
   D-Glucose [extracellular space] <-> D-Glucose [periplasm]

29. D-glucuronat transport via diffusion (extracellular to periplasm) (GLCURtex)
   D-Glucuronate [extracellular space] <-> D-Glucuronate [periplasm]
   Genes: WP_073090660.1 or WP_073096907.1

30. Glycerol-3-phosphate transport via diffusion (extracellular to periplasm) (GLYC3Ptex)
   Glycerol 3-phosphate [extracellular space] <-> Glycerol 3-phosphate [periplasm]

31. Glycerol transport via diffusion (extracellular to periplasm) (GLYCtex)
   Glycerol [extracellular space] <-> Glycerol [periplasm]
   Genes: WP_073090660.1 or WP_073096907.1

32. H2O transport via diffusion (extracellular to periplasm) (H2Otex)
   H2O [extracellular space] <-> H2O [periplasm]
   Genes: WP_073090660.1 or WP_073092422.1 or WP_073093012.1 or WP_073096907.1 (can also be spontaneous)

33. Hydrogen transport via diffusion (extracellular to periplasm) (H2tex)
   H2 [extracellular space] <-> H2 [periplasm]
   Genes: WP_073090660.1 or WP_073096907.1

34. Proton transport via diffusion (extracellular to periplasm) (Htex)
   H+ [extracellular space] <-> H+ [periplasm]
   Genes: WP_073090660.1 or WP_073096907.1

35. Hexanoate transport via diffusion (extracellular to periplasm) (HXAtex)
   Hexanoate (n-C6:0) [extracellular space] <-> Hexanoate (n-C6:0) [periplasm]

36. Hypoxanthine transport via diffusion (extracellular to periplasm) (HYXNtex)
   Hypoxanthine [extracellular space] <-> Hypoxanthine [periplasm]
   Genes: WP_073090660.1 or WP_073096907.1

37. L-idonate transport via diffusion (extracellular to periplasm) (IDONtex)
   L-Idonate [extracellular space] <-> L-Idonate [periplasm]

38. L-isoleucine transport via diffusion (extracellular to periplasm) (ILEtex)
   L-Isoleucine [extracellular space] <-> L-Isoleucine [periplasm]
   Genes: WP_073090660.1 or WP_073096907.1

39. Inositol transport via diffusion (extracellular to periplasm) (INSTtex)
   Myo-Inositol [extracellular space] <-> Myo-Inositol [periplasm]

40. Potassium transport via diffusion (extracellular to periplasm) (Ktex)
   Potassium [extracellular space] <-> Potassium [periplasm]
   Genes: WP_073090660.1 or WP_073096907.1

41. L-alanyl-D-glutamate transport via diffusion (extracellular to periplasm) (LALADGLUtex)
   L-alanine-D-glutamate [extracellular space] <-> L-alanine-D-glutamate [periplasm]

42. L-alanyl-L-glutamate transport via diffusion (extracellular to periplasm) (LALALGLUtex)
   L-alanine-L-glutamate [extracellular space] <-> L-alanine-L-glutamate [periplasm]

43. Lactose transport via diffusion (extracellular to periplasm) (LCTStex)
   Lactose [extracellular space] <-> Lactose [periplasm]

44. L-leucine transport via diffusion (extracellular to periplasm) (LEUtex)
   L-Leucine [extracellular space] <-> L-Leucine [periplasm]
   Genes: WP_073090660.1 or WP_073096907.1

45. Methanol transport via diffusion (extracellular to periplasm) (MEOHtex)
   Methanol [extracellular space] <-> Methanol [periplasm]
   Genes: WP_073090660.1 or WP_073096907.1

46. Magnesium (Mg+2) transport via diffusion (extracellular to periplasm) (MG2tex)
   Magnesium [extracellular space] <-> Magnesium [periplasm]
   Genes: WP_073090660.1 or WP_073096907.1

47. Manganese (Mn+2) transport via diffusion (extracellular to periplasm) (MNtex)
   Mn2+ [extracellular space] <-> Mn2+ [periplasm]
   Genes: WP_073090660.1 or WP_073096907.1

48. Nitrious oxide transport via diffusion (extracellular to periplasm) (N2Otex)
   Nitrous oxide [extracellular space] <-> Nitrous oxide [periplasm]

49. Sodium transport via diffusion (extracellular to periplasm) (NAtex)
   Sodium [extracellular space] <-> Sodium [periplasm]
   Genes: WP_073090660.1 or WP_073096907.1

50. Ammonia transport via diffusion (extracellular to periplasm) (NH4tex)
   Ammonium [extracellular space] <-> Ammonium [periplasm]
   Genes: WP_073090660.1 or WP_073096907.1 (can also be spontaneous)

51. Nickel transport via diffusion (extracellular to periplasm) (NI2tex)
   Nickel [extracellular space] <-> Nickel [periplasm]
   Genes: WP_073090660.1 or WP_073096907.1

52. NMN transport via diffusion (extracellular to periplasm) (NMNtex)
   NMN [extracellular space] <-> NMN [periplasm]

53. Nitrite transport via diffusion (extracellular to periplasm) (NO2tex)
   Nitrite [extracellular space] <-> Nitrite [periplasm]
   Genes: WP_073090660.1 or WP_073096907.1

54. Nitrate transport via diffusion (extracellular to periplasm) (NO3tex)
   Nitrate [extracellular space] <-> Nitrate [periplasm]
   Genes: WP_073090660.1 or WP_073096907.1

55. Octanoate transport via diffusion (extracellular to periplasm) (OCTAtex)
   Octanoate (n-C8:0) [extracellular space] <-> Octanoate (n-C8:0) [periplasm]

56. Phosphate transport via diffusion (extracellular to periplasm) (PItex)
   Phosphate [extracellular space] <-> Phosphate [periplasm]
   Genes: WP_073090660.1 or WP_073096907.1

57. Propionate transport via diffusion (PPAtex)
   Propionate (n-C3:0) [extracellular space] <-> Propionate (n-C3:0) [periplasm]
   Genes: WP_073090660.1 or WP_073096907.1

58. L-proline transport via diffusion (extracellular to periplasm) (PROtex)
   L-Proline [extracellular space] <-> L-Proline [periplasm]

59. Putrescine transport via diffusion (extracellular to periplasm) (PTRCtex)
   Putrescine [extracellular space] <-> Putrescine [periplasm]

60. Pyruvate transport via diffusion (extracellular to periplasm) (PYRtex)
   Pyruvate [extracellular space] <-> Pyruvate [periplasm]
   Genes: WP_073090660.1 or WP_073096907.1

61. Raffinose transport transport via diffusion extracellular to periplasm (RAFFtex)
   Raffinose [extracellular space] <-> Raffinose [periplasm]
   Genes: WP_073095750.1

62. Sulfate transport via diffusion (extracellular to periplasm) (SO4tex)
   Sulfate [extracellular space] <-> Sulfate [periplasm]
   Genes: WP_073090660.1 or WP_073096907.1

63. Thiosulfate transport via diffusion (extracellular to periplasm) (TSULtex)
   Thiosulfate [extracellular space] <-> Thiosulfate [periplasm]
   Genes: WP_073090660.1 or WP_073096907.1

64. L-valine transport via diffusion (extracellular to periplasm) (VALtex)
   L-Valine [extracellular space] <-> L-Valine [periplasm]
   Genes: WP_073090660.1 or WP_073096907.1

65. D-xylose transport via diffusion (extracellular to periplasm) (XYLtex)
   D-Xylose [extracellular space] <-> D-Xylose [periplasm]

66. L-xylulose transport via diffusion (extracellular to periplasm) (XYLUtex)
   L-Xylulose [extracellular space] <-> L-Xylulose [periplasm]

67. Zinc (Zn+2) transport via diffusion (extracellular to periplasm) (Zn2tex)
   Zinc [extracellular space] <-> Zinc [periplasm]
   Genes: WP_073090660.1 or WP_073096907.1

Genes: WP_073090660.1, WP_073096907.1, WP_073095750.1, WP_073092422.1, WP_073093012.1